One subsystem of EMBL GEMs Bacillus aurantiacus DSM 18675, a genome-scale metabolic model of Bacillus aurantiacus DSM 18675: 6 reactions and 4 genes.
The model file names no subsystems; reactions are grouped by the subsystem or pathway that their identifiers have in BiGG, VMH, KEGG or MetaCyc, so a group may be only a fragment of its pathway.

reaction | equation | compartment | EC | gene rule | PMID
4 hydroxyphenylacetate 3 monooxygenase FADH2 | FADH2 + O2 + 4-Hydroxyphenylacetate -> FAD + H2O + 3-4-Dihydroxyphenylacetate | cytosol | 1.14.14.9 | WP_026690951.1 | -
3 4 dihydroxyphenylacetate 2 3 dioxygenase | O2 + 3-4-Dihydroxyphenylacetate -> H+ + 2-Hydroxy-5-carboxymethylmuconate-Semialdehyde | cytosol | 1.13.11.15 | - | -
4 carboxy 2 hydroxymuconate 6 semialdehyde dehydrogenase | H2O + NAD+ + 2-Hydroxy-5-carboxymethylmuconate-Semialdehyde -> 2 H+ + NADH + 5-Carboxymethyl-2-hydroxymuconate | cytosol | 1.2.1.60 | WP_026691277.1 | -
5 carboxymethyl 2 hydroxymuconate delta isomerase | 5-Carboxymethyl-2-hydroxymuconate -> 5-Carboxy-2-oxohept-3-enedioate | cytosol | 5.3.3.10 | WP_026691267.1 | -
5 carboxy 2 oxohept 3 enedioate decarboxylation | H+ + 5-Carboxy-2-oxohept-3-enedioate -> CO2 + 2-Hydroxyhepta-2-4-dienedioate | cytosol | - | WP_026691265.1 | -
4 hydroxyphenylacetate 3 monooxygenase nadh | H+ + NADH + O2 + 4-Hydroxyphenylacetate -> H2O + NAD+ + 3-4-Dihydroxyphenylacetate | cytosol | 1.14.14.9 | WP_026690951.1 | -

Subsystem: 4 hydroxyphenylacetate catabolism